Anthocyanin biosynthesis in Lactobacillus sp.
Subsystem of Lactobacillus sp. N54.MGS-719 (Tjmoutinho/Lactobacillus), a genome-scale metabolic model of Lactobacillus sp.. It holds 6 reactions and 1 gene.
The model file names no subsystems; reactions are grouped by the subsystem or pathway that their identifiers have in BiGG, VMH, KEGG or MetaCyc, so a group may be only a fragment of its pathway.

reaction | equation | compartment | EC | gene rule | PMID
hydroxycinnamoyl-CoA:anthocyanidin 3,5-diglucoside 5-O-glucoside-6'''-O-hydroxycinnamoyltransferase | 4-Coumaroyl-CoA + Pelargonin <-> CoA + Pelargonidin 3-O-beta-D-glucoside 5-O-(6-coumaroyl-beta-D-glucoside) | cytosol | 2.3.1.153 | 1637512_._3_._peg_._1835 | -
hydroxycinnamoyl-CoA:anthocyanidin 3,5-diglucoside 5-O-glucoside-6'''-O-hydroxycinnamoyltransferase | Caffeoyl-CoA + Cyanin <-> CoA + Cyanidin 3-glucoside 5-caffeoylglucoside | cytosol | 2.3.1.153 | 1637512_._3_._peg_._1835 | -
hydroxycinnamoyl-CoA:anthocyanidin 3,5-diglucoside 5-O-glucoside-6'''-O-hydroxycinnamoyltransferase | Caffeoyl-CoA + Delphin <-> CoA + Delphinidin 3-glucoside 5-caffoyl-glucoside | cytosol | 2.3.1.153 | 1637512_._3_._peg_._1835 | -
hydroxycinnamoyl-CoA:anthocyanidin 3,5-diglucoside 5-O-glucoside-6'''-O-hydroxycinnamoyltransferase | 4-Coumaroyl-CoA + Delphin <-> CoA + Delphinidin 3-O-beta-D-glucoside 5-O-(6-coumaroyl-beta-D-glucoside) | cytosol | 2.3.1.153 | 1637512_._3_._peg_._1835 | -
hydroxycinnamoyl-CoA:anthocyanidin 3,5-diglucoside 5-O-glucoside-6'''-O-hydroxycinnamoyltransferase | Caffeoyl-CoA + Pelargonin <-> CoA + Pelargonidin 3-glucoside 5-caffeoylglucoside | cytosol | 2.3.1.153 | 1637512_._3_._peg_._1835 | -
hydroxycinnamoyl-CoA:anthocyanidin 3,5-diglucoside 5-O-glucoside-6'''-O-hydroxycinnamoyltransferase | 4-Coumaroyl-CoA + Cyanin <-> CoA + Cyanidin 3-O-beta-D-glucoside 5-O-(6-coumaroyl-beta-D-glucoside) | cytosol | 2.3.1.153 | 1637512_._3_._peg_._1835 | -